Beta-alanine biosynthesis I

Organism: Solanum tuberosum
Source: Plant Reactome R-STU-1119567; GO: beta-alanine biosynthetic process (GO:0019483)

Inferred computationally, by protein orthology, from the curated rice pathway; names of forms and residue numbers follow that pathway's proteins.

Part of: Amino acid biosynthesis

Steps, following the curated links (steps without a link are placed after those that make their inputs):

1. Conversion of spermidine to spermine
Inputs: SPM + H2O2 + 3-aminopropionaldehyde
Outputs: O2 + SPN + H2O
Compartment: cytosol
Catalysed by: Homologues of PAO1 [plasma membrane], spermine oxidase activity (EC 1.5.3.16)
Where:
  SPM = spermidine(3+)
  3-aminopropionaldehyde = 3-aminopropanal
  SPN = spermine(4+)
  Homologues of PAO1 = any of LOC102603548, LOC102579310, LOC102605774, LOC102597076

2. Conversion of spermine to spermidine
Inputs: SPN + O2 + H2O
Outputs: SPM + H2O2 + 3-aminopropionaldehyde
Compartment: cytosol
Catalysed by: LOC102581392 [plasma membrane], spermine oxidase activity (EC 1.5.3.16)

3. Conversion of spermidine to 1,3-diaminopropane
Inputs: H2O + hydrogen acceptor + SPM
Outputs: hydrogen donor + 4-aminobutanal + 1,3-diaminopropane
Compartment: cytosol
Catalysed by: LOC102581392 [plasma membrane], obsolete spermidine oxidase (propane-1,3-diamine-forming) activity (EC 1.5.3.14)
Where:
  1,3-diaminopropane = trimethylenediamine
Leads to: step 4

4. Conversion of 1,3-diaminopropane to 3-aminopropionaldehyde
Inputs: 1,3-diaminopropane + H2O + O2
Outputs: 3-aminopropionaldehyde + NH3 + H2O2
Compartment: cytosol
Catalysed by: Homologues of Amine oxidase, primary methylamine oxidase activity (EC 1.4.3.21)
Where:
  Homologues of Amine oxidase = any of LOC102578904, LOC102605322
Leads to: step 5

5. Conversion of 3-aminopropionaldehyde to beta-alanine
Inputs: 3-aminopropionaldehyde + NAD(P)+ + H2O
Outputs: b-Ala + NAD(P)H
Compartment: cytosol
Catalysed by: Aldehyde dehydrogenase, aldehyde dehydrogenase (NAD+) activity (EC 1.2.1.3)
Where:
  NAD(P)+ = any of NAD+, NADP+
  b-Ala = beta-alanine zwitterion
  NAD(P)H = any of NADH, NADPH
  Aldehyde dehydrogenase = any of LOC102598345, Homologues of Aldehyde dehydrogenase
  Homologues of Aldehyde dehydrogenase = any of PGSC0003DMG400019991, LOC102601322
Leads on, in another pathway, to: Beta-alanine methylation (in Beta-alanine betaine biosynthesis); Beta-alanine betaine biosynthesis

Participating genes (10): LOC102578904, LOC102579310, LOC102581392, LOC102597076, LOC102598345, LOC102601322, LOC102603548, LOC102605322, LOC102605774, PGSC0003DMG400019991